Phytohormone action > strigolactone > biosynthesis > carotenoid cleavage dioxygenase (CCD8)
Helianthus annuus, MapMan bin assignment (PLAZA 5.0)

Identifier: 11.9.1.3
Parent bin: Phytohormone action > strigolactone > biosynthesis

Genes assigned to this bin (2):
- HanXRQChr00c0025g0571121
- HanXRQChr02g0050571
